Pathway: Protein export - Hyphomicrobium denitrificans ATCC 51888
KEGG pathway hdn03060
Organism: Hyphomicrobium denitrificans ATCC 51888 (Prokaryotes > Bacteria > Alphaproteobacteria > Hyphomicrobium)
Projected from a reference pathway through KEGG orthologs, so not all of it need apply to this organism.
Class: Genetic Information Processing > Folding, sorting and degradation

The protein export is the active transport of proteins from the cytoplasm to the exterior of the cell, or to the periplasmic compartment in Gram-negative bacteria. The sec dependent pathway is the general protein export system that transports newly synthesized proteins into or across the cell membrane. The translocation channel is formed from a conserved trimeric membrane protein complex, called the Sec61/SecY complex. The twin-arginine translocation (Tat) pathway is another protein transport system that transports folded proteins in bacteria, archaea, and chloroplasts. Many Tat systems comprise three functionally different membrane proteins, TatA, TatB, and TatC, but TatA and TatE seem to have overlapping functions, with TatA having by far the more important role.

## Genes
* Hden_1037: preprotein translocase, SecY subunit [K03076]
* Hden_1004: preprotein translocase, SecE subunit [K03073]
* Hden_1451: preprotein translocase, SecG subunit [K03075]
* Hden_1273: protein-export membrane protein SecF [K03074]
* Hden_1272: protein-export membrane protein SecD [K12257]
* Hden_1271: preprotein translocase, YajC subunit [K03210]
* Hden_3422: membrane protein insertase, YidC/Oxa1 family [K03217]
* Hden_3182: preprotein translocase, SecA subunit [K03070; EC 7.4.2.8]
* Hden_3269: protein-export protein SecB [K03071]
* Hden_3313: signal recognition particle protein [K03106; EC 3.6.5.4]
* ffs (Hden_R0039): SRP RNA; RNA component of signal recognition particle [K01983]
* Hden_3317: signal recognition particle-docking protein FtsY [K03110]
* Hden_1262: twin-arginine translocation protein, TatA/E family subunit [K03116]
* Hden_1263: twin-arginine translocation protein, TatB subunit [K03117]
* Hden_1264: Sec-independent protein translocase, TatC subunit [K03118]
* Hden_2242: signal peptidase I [K03100; EC 3.4.21.89]
* Hden_2606: lipoprotein signal peptidase [K03101; EC 3.4.23.36]
